One subsystem of Chlorella Ohadii GEM (fayazsoleymani/c_ohadii_GEM), a genome-scale metabolic model of Chlorella ohadii: 3 reactions and 3 genes.

- 5'-phosphoribosyl-4-(N-succinocarboxamide)-5-aminoimidazole => 5-amino-1-(5-phospho-D-ribosyl)imidazole-4-carboxamide + fumarate in the chloroplast. 5'-phosphoribosyl-4-(N-succinocarboxamide)-5-aminoimidazole lyase;SAICAR lyase;adenylosuccinate lyase (EC 4.3.2.2), encoded by KAI7842282.1.
- L-ornithine + H+ => CO2 + putrescine in the cytoplasm. ornithine decarboxylase (EC 4.1.1.17), encoded by KAI7839448.1 or KAI7846238.1.
- chlorophyllide a [endoplasmicReticulum] => chlorophyllide a [chloroplast]. tRXN_CHLOROPHYLLIDE-A_en_ch, no gene assigned.

Subsystem: inosine-5'-phosphate biosynthesis III